Pathway: Lysine biosynthesis - Hymenobacter monticola
KEGG pathway hmt00300
Organism: Hymenobacter monticola (Prokaryotes > Bacteria > Bacteroidota > Hymenobacter)
The steps and any description are KEGG's general ones. This genome's genes are matched to them by orthology.
Class: Metabolism > Amino acid metabolism

[Lysine biosynthesis, DAP aminotransferase pathway, aspartate => lysine (module M00527, complete in this genome)]
1. L-Aspartate => 4-Phospho-L-aspartate. ATP + L-Aspartate <=> ADP + 4-Phospho-L-aspartate (R00480, EC 2.7.2.4). Catalysed by aspartate kinase: MTP16_15335, MTP16_19750; bifunctional aspartokinase / homoserine dehydrogenase 1: thrA (MTP16_07515).
2. 4-Phospho-L-aspartate => L-Aspartate 4-semialdehyde. L-Aspartate 4-semialdehyde + Orthophosphate + NADP+ <=> 4-Phospho-L-aspartate + NADPH + H+ (R02291, EC 1.2.1.11). Catalysed by aspartate-semialdehyde dehydrogenase: MTP16_05005.
3. L-Aspartate 4-semialdehyde => (2S,4S)-4-Hydroxy-2,3,4,5-tetrahydrodipicolinate. L-Aspartate 4-semialdehyde + Pyruvate <=> (2S,4S)-4-Hydroxy-2,3,4,5-tetrahydrodipicolinate + H2O (R10147, EC 4.3.3.7). Catalysed by 4-hydroxy-tetrahydrodipicolinate synthase: MTP16_13615, dapA (MTP16_15695).
4. (2S,4S)-4-Hydroxy-2,3,4,5-tetrahydrodipicolinate => 2,3,4,5-Tetrahydrodipicolinate. 2,3,4,5-Tetrahydrodipicolinate + NAD+ + H2O <=> (2S,4S)-4-Hydroxy-2,3,4,5-tetrahydrodipicolinate + NADH + H+ (R04198, EC 1.17.1.8). Catalysed by 4-hydroxy-tetrahydrodipicolinate reductase: dapB (MTP16_22700). Alternatively: 2,3,4,5-Tetrahydrodipicolinate + NADP+ + H2O <=> (2S,4S)-4-Hydroxy-2,3,4,5-tetrahydrodipicolinate + NADPH + H+ (R04199, EC 1.17.1.8). Catalysed by 4-hydroxy-tetrahydrodipicolinate reductase: dapB.
5. 2,3,4,5-Tetrahydrodipicolinate <=> LL-2,6-Diaminoheptanedioate. LL-2,6-Diaminoheptanedioate + 2-Oxoglutarate <=> 2,3,4,5-Tetrahydrodipicolinate + L-Glutamate + H2O (R07613, EC 2.6.1.83). Catalysed by LL-diaminopimelate aminotransferase: MTP16_07915.
6. LL-2,6-Diaminoheptanedioate <=> meso-2,6-Diaminoheptanedioate (R02735, EC 5.1.1.7). Catalysed by diaminopimelate epimerase: dapF (MTP16_01970).
7. meso-2,6-Diaminoheptanedioate => L-Lysine. meso-2,6-Diaminoheptanedioate <=> L-Lysine + CO2 (R00451, EC 4.1.1.20). Catalysed by diaminopimelate decarboxylase: lysA (MTP16_07895).

[Lysine biosynthesis, succinyl-DAP pathway, aspartate => lysine (module M00016, partly present)]
1. L-Aspartate => 4-Phospho-L-aspartate. Reaction R00480 (MTP16_15335, MTP16_19750, thrA), as in step 1 of module M00527.
2. 4-Phospho-L-aspartate => L-Aspartate 4-semialdehyde. Reaction R02291 (MTP16_05005), as in step 2 of module M00527.
3. L-Aspartate 4-semialdehyde => (2S,4S)-4-Hydroxy-2,3,4,5-tetrahydrodipicolinate. Reaction R10147 (MTP16_13615, dapA), as in step 3 of module M00527.
4. (2S,4S)-4-Hydroxy-2,3,4,5-tetrahydrodipicolinate => 2,3,4,5-Tetrahydrodipicolinate. Reaction R04198 (dapB), as in step 4 of module M00527. Alternatively: Reaction R04199 (dapB), as in step 4 of module M00527.
5. 2,3,4,5-Tetrahydrodipicolinate => N-Succinyl-2-L-amino-6-oxoheptanedioate. Succinyl-CoA + 2,3,4,5-Tetrahydrodipicolinate + H2O <=> CoA + N-Succinyl-2-L-amino-6-oxoheptanedioate (R04365, EC 2.3.1.117). Catalysed by 2,3,4,5-tetrahydropyridine-2,6-dicarboxylate N-succinyltransferase: MTP16_15960.
6. N-Succinyl-2-L-amino-6-oxoheptanedioate <=> N-Succinyl-LL-2,6-diaminoheptanedioate. N-Succinyl-LL-2,6-diaminoheptanedioate + 2-Oxoglutarate <=> N-Succinyl-2-L-amino-6-oxoheptanedioate + L-Glutamate (R04475, EC 2.6.1.17). Catalysed by acetylornithine/N-succinyldiaminopimelate aminotransferase: MTP16_12795.
7. N-Succinyl-LL-2,6-diaminoheptanedioate => LL-2,6-Diaminoheptanedioate. Reaction R02734. No gene is listed for this step.
8. LL-2,6-Diaminoheptanedioate <=> meso-2,6-Diaminoheptanedioate. Reaction R02735 (dapF), as in step 6 of module M00527.
9. meso-2,6-Diaminoheptanedioate => L-Lysine. Reaction R00451 (lysA), as in step 7 of module M00527.

[Further reactions]
meso-2,6-Diaminoheptanedioate => UDP-N-acetylmuramoyl-L-alanyl-gamma-D-glutamyl-meso-2,6-diaminopimelate. ATP + UDP-N-acetylmuramoyl-L-alanyl-D-glutamate + meso-2,6-Diaminoheptanedioate <=> ADP + Orthophosphate + UDP-N-acetylmuramoyl-L-alanyl-gamma-D-glutamyl-meso-2,6-diaminopimelate (R02788, EC 6.3.2.13). Catalysed by UDP-N-acetylmuramoyl-L-alanyl-D-glutamate--2,6-diaminopimelate ligase: MTP16_16300.
UDP-N-acetylmuramoyl-L-alanyl-gamma-D-glutamyl-meso-2,6-diaminopimelate => UDP-N-acetylmuramoyl-L-alanyl-D-glutamyl-6-carboxy-L-lysyl-D-alanyl-D-alanine. ATP + UDP-N-acetylmuramoyl-L-alanyl-gamma-D-glutamyl-meso-2,6-diaminopimelate + D-Alanyl-D-alanine <=> ADP + Orthophosphate + UDP-N-acetylmuramoyl-L-alanyl-D-glutamyl-6-carboxy-L-lysyl-D-alanyl-D-alanine (R04617, EC 6.3.2.10). Catalysed by Alr-MurF fusion protein: MTP16_06955; UDP-N-acetylmuramoyl-tripeptide--D-alanyl-D-alanine ligase: MTP16_08495.
L-Homoserine <=> L-Aspartate 4-semialdehyde. L-Homoserine + NAD+ <=> L-Aspartate 4-semialdehyde + NADH + H+ (R01773, EC 1.1.1.3). Catalysed by homoserine dehydrogenase: MTP16_05105; bifunctional aspartokinase / homoserine dehydrogenase 1: thrA.
L-Homoserine <=> L-Aspartate 4-semialdehyde. L-Homoserine + NADP+ <=> L-Aspartate 4-semialdehyde + NADPH + H+ (R01775, EC 1.1.1.3). Catalysed by homoserine dehydrogenase: MTP16_05105; bifunctional aspartokinase / homoserine dehydrogenase 1: thrA.

[Modules complete in this genome]
Lysine biosynthesis, DAP aminotransferase pathway, aspartate => lysine (M00527)
